MapMan bin: Phytohormone action > cytokinin > perception and signal transduction > signal transducer (AHP)
Species: Solanum lycopersicum
Database: MapMan bin assignment (MapMan store resource 539)
Identifier: 11.4.2.2
Parent bin: Phytohormone action > cytokinin > perception and signal transduction

Genes assigned to this bin (8):
LOC101244413, LOC101248225, LOC101249791, LOC101253938, Solyc03g116720, Solyc06g084410, Solyc11g007240, Solyc12g036230
